Pathway: Glyoxylate and dicarboxylate metabolism - Metallosphaera tengchongensis
KEGG pathway mten00630
Organism: Metallosphaera tengchongensis (Prokaryotes > Archaea > Thermoproteota > Metallosphaera)
Derived from the reference map by orthology, which does not show that the pathway is active here.
Class: Metabolism > Carbohydrate metabolism

Propanoyl-CoA metabolism, propanoyl-CoA => succinyl-CoA (module M00741, complete in this genome)
(1) Propanoyl-CoA => (S)-Methylmalonyl-CoA. ATP + Propanoyl-CoA + HCO3- <=> ADP + Orthophosphate + (S)-Methylmalonyl-CoA (R01859, EC 6.4.1.3). Catalysed by acetyl-CoA/propionyl-CoA carboxylase: GWK48_06030; acetyl-CoA/propionyl-CoA carboxylase: GWK48_00695; biotin carboxyl carrier protein: GWK48_06025.
(2) (S)-Methylmalonyl-CoA => (R)-Methylmalonyl-CoA. (R)-Methylmalonyl-CoA <=> (S)-Methylmalonyl-CoA (R02765, EC 5.1.99.1). Catalysed by methylmalonyl-CoA/ethylmalonyl-CoA epimerase: mce (GWK48_09180).
(3) (R)-Methylmalonyl-CoA <=> Succinyl-CoA (R00833, EC 5.4.99.2). Catalysed by methylmalonyl-CoA mutase, N-terminal domain: GWK48_09185; methylmalonyl-CoA mutase, C-terminal domain: GWK48_03635.

Glyoxylate cycle (module M00012, partly present)
(1) Acetyl-CoA + Oxaloacetate <=> Citrate. Citrate + CoA <=> Acetyl-CoA + H2O + Oxaloacetate (R00351, EC 2.3.3.1, 2.3.3.5). Catalysed by citrate synthase: GWK48_06550, GWK48_01215.
(2) Citrate <=> cis-Aconitate. Citrate <=> cis-Aconitate + H2O (R01325, EC 4.2.1.3). Catalysed by aconitate hydratase: acnA (GWK48_00900).
(3) cis-Aconitate <=> Isocitrate. Isocitrate <=> cis-Aconitate + H2O (R01900, EC 4.2.1.3). Catalysed by aconitate hydratase: acnA.
(4) Isocitrate => Glyoxylate. Reaction R00479. No gene is listed for this step.
(5) Acetyl-CoA + Glyoxylate => (S)-Malate. Reaction R00472 or R00473 then R10612. No gene is listed for this step.
(6) (S)-Malate <=> Oxaloacetate. (S)-Malate + NAD+ <=> Oxaloacetate + NADH + H+ (R00342, EC 1.1.1.37). Catalysed by malate dehydrogenase: GWK48_06850.

Further reactions
  Acetyl-CoA => Acetoacetyl-CoA. 2 Acetyl-CoA <=> CoA + Acetoacetyl-CoA (R00238, EC 2.3.1.9). Catalysed by acetyl-CoA C-acetyltransferase: GWK48_01825, GWK48_06500, GWK48_06505, GWK48_07350, GWK48_07405, GWK48_09085, GWK48_00375.
  (2S)-Ethylmalonyl-CoA <=> (2R)-Ethylmalonyl-CoA (R09979, EC 5.1.99.1). Catalysed by methylmalonyl-CoA/ethylmalonyl-CoA epimerase: mce.
  2-Methylfumaryl-CoA => L-erythro-3-Methylmalyl-CoA. L-erythro-3-Methylmalyl-CoA <=> 2-Methylfumaryl-CoA + H2O (R05076, EC 4.2.1.148). Catalysed by 2-methylfumaryl-CoA hydratase: GWK48_10815.
  2-Phosphoglycolate => Glycolate. 2-Phosphoglycolate + H2O <=> Glycolate + Orthophosphate (R01334, EC 3.1.3.18). Catalysed by phosphoglycolate phosphatase: GWK48_04320, GWK48_08430.
  Glycolate + Oxygen <=> Glyoxylate + Hydrogen peroxide (R00475, EC 1.1.3.15). Catalysed by glycolate dehydrogenase FAD-linked subunit: GWK48_06945, GWK48_08135; glycolate dehydrogenase iron-sulfur subunit: GWK48_08140.
  Glycine => L-Serine. 5,10-Methylenetetrahydrofolate + Glycine + H2O <=> Tetrahydrofolate + L-Serine (R00945, EC 2.1.2.1). Catalysed by glycine hydroxymethyltransferase: GWK48_01845.
  Hydroxypyruvate => D-Glycerate. D-Glycerate + NAD+ <=> Hydroxypyruvate + NADH + H+ (R01388, EC 1.1.1.26). Catalysed by glyoxylate reductase: GWK48_06435.
  Glycine => Ammonia. Glycine + Tetrahydrofolate + NAD+ <=> 5,10-Methylenetetrahydrofolate + Ammonia + CO2 + NADH + H+ (R01221, EC 1.4.1.27). Catalysed by glycine cleavage system P protein (glycine dehydrogenase) subunit 1: GWK48_01935; glycine cleavage system P protein (glycine dehydrogenase) subunit 2: GWK48_01940; dihydrolipoyl dehydrogenase: GWK48_03675, GWK48_03870, GWK48_09815, GWK48_01355; glycine cleavage system T protein (aminomethyltransferase): gcvT (GWK48_01930); glycine cleavage system H protein: gcvH (GWK48_01925), GWK48_01020, GWK48_01445.
  Formate <=> CO2. Formate + NAD+ <=> H+ + CO2 + NADH (R00519, EC 1.17.1.9). Catalysed by formate dehydrogenase major subunit: fdhF (GWK48_00510).
  Glycolate => Glyoxylate. Glycolate + Acceptor <=> Glyoxylate + Reduced acceptor (R00476, EC 1.1.99.14). Catalysed by glycolate dehydrogenase FAD-linked subunit: GWK48_06945, GWK48_08135; glycolate dehydrogenase iron-sulfur subunit: GWK48_08140.
  Glycolate <=> Glyoxylate. Glycolate + NAD+ <=> Glyoxylate + NADH + H+ (R00717, EC 1.1.1.26). Catalysed by glyoxylate reductase: GWK48_06435.
  L-Glutamate => L-Glutamine. ATP + L-Glutamate + Ammonia <=> ADP + Orthophosphate + L-Glutamine (R00253, EC 6.3.1.2). Catalysed by glutamine synthetase: glnA (GWK48_01775), GWK48_09380.
  D-Glycerate => 2-Phospho-D-glycerate. D-Glycerate + ATP <=> 2-Phospho-D-glycerate + ADP (R08572, EC 2.7.1.165). Catalysed by glycerate 2-kinase: GWK48_03980.
  Acetate => Acetyl-CoA. ATP + Acetate + CoA <=> AMP + Diphosphate + Acetyl-CoA (R00235, EC 6.2.1.1). Catalysed by acetyl-CoA synthetase: GWK48_06485, GWK48_09910, GWK48_00405, acs (GWK48_00580).
  N-Formylderivatives => Formate. L-Formylkynurenine + H2O <=> Formate + L-Kynurenine (R01959, EC 3.5.1.9). Catalysed by arylformamidase: GWK48_00475.

Compounds on the reference map, across all species
Oxygen; CO2; Ammonia; Pyruvate; Acetyl-CoA; L-Glutamate; 2-Oxoglutarate; Hydrogen peroxide; Acetate; Oxaloacetate; Glycine; Succinate; Glyoxylate; Formate; L-Glutamine; L-Serine; Succinyl-CoA; Propanoyl-CoA; Glycerone phosphate; Butanoyl-CoA; (S)-Malate; Citrate; Glycolate; Hydroxypyruvate; 3-Phospho-D-glycerate; Oxalate; D-Glycerate; Glycolaldehyde; Isocitrate; Oxalyl-CoA; Acetoacetyl-CoA; cis-Aconitate; meso-Tartaric acid; 2-Phospho-D-glycerate; (S)-Methylmalonyl-CoA; Formyl-CoA; Crotonoyl-CoA; Pentanoyl-CoA; (R,R)-Tartaric acid; Dihydroxyfumarate; 2-Phosphoglycolate; 4-Hydroxy-2-oxoglutarate; 2-Hydroxy-3-oxopropanoate; D-Ribulose 1,5-bisphosphate; (R)-Methylmalonyl-CoA; Ethylene glycol; Mesaconate; 3-Ethylmalate; 3-Oxalomalate; 3-Propylmalate; Formyl phosphate; 2-Hydroxy-3-oxoadipate; 2-Hydroxy-3-oxosuccinate; trans-2,3-Epoxysuccinate; (R)-3-Hydroxybutanoyl-CoA; L-threo-3-Methylaspartate; L-Malyl-CoA; L-erythro-3-Methylmalyl-CoA; 2-Methylfumaryl-CoA; N-Formylderivatives; (2S)-Ethylmalonyl-CoA; (2S)-Methylsuccinyl-CoA; (2R)-Ethylmalonyl-CoA; D-Ribulose 1-phosphate

Modules complete in this genome
  Propanoyl-CoA metabolism, propanoyl-CoA => succinyl-CoA (M00741)
  Glycine cleavage system (M00621)

Related pathways
  Glycolysis / Gluconeogenesis; Citrate cycle (TCA cycle); Pentose phosphate pathway; Fatty acid degradation; Purine metabolism; Alanine, aspartate and glutamate metabolism; Glycine, serine and threonine metabolism; Pyruvate metabolism; Carbon fixation by Calvin cycle; Vitamin B6 metabolism; Nitrogen metabolism
